UDP-alpha-D-glucuronate biosynthesis in Cryobacterium psychrotolerans

Class: Nucleotide-sugar biosynthesis. Proteins placed by automatic annotation (unreviewed entries).

Sub-pathway: UDP-alpha-D-glucuronate from UDP-alpha-D-glucose
Step 1 of 1: UDP-glucose 6-dehydrogenase (EC 1.1.1.22). Genes: SAMN05216282_10648 (A0A1G9BW02)
  UDP-alpha-D-glucose + 2 NAD(+) + H2O = UDP-alpha-D-glucuronate + 2 NADH + 3 H(+) [RHEA:23596]
